Organism: Homo sapiens

Predicted complexes listed under this subunit:
1. MORF4L2, MRFAP1L1, [this subunit] [hu.MAP2]
2. KDM5A, EMSY, PALB2, [this subunit], MRFAP1 [hu.MAP2]
3. EMSY, PALB2, PHF12, [this subunit], MRFAP1 [hu.MAP2]
4. EMSY, PALB2, GATAD1, [this subunit], MRFAP1 [hu.MAP2]
5. MORF4L2, PALB2, MRFAP1L1, ASH1L, [this subunit], MRFAP1 [hu.MAP2]
6. MORF4L2, PALB2, MRFAP1L1, MRGBP, [this subunit], MRFAP1 [hu.MAP2]
7. MORF4L2, PALB2, MRFAP1L1, [this subunit], MRFAP1 [hu.MAP2, hu.MAP3]
8. SIN3B, KDM5A, MORF4L2, EMSY, GATAD1, PHF12, [this subunit] [hu.MAP3]
9. SIN3B, KDM5A, BRCA2, MORF4L2, EMSY, GATAD1, PHF12, [this subunit] [hu.MAP3]
10. SIN3B, KDM5A, BRCA2, MORF4L2, EMSY, PALB2, GATAD1, MRFAP1L1, PHF12, [this subunit], MRFAP1 [hu.MAP3]

Subunit: MORF4L1